One subsystem of pAo_NRRL_5589 (panAsp-GEM), a genome-scale metabolic model of Aspergillus oryzae: 7 reactions and 6 genes.

1. UDP-glucose dehydrogenase, EC 1.1.1.22
   H2O + 2 NAD(+) + UDP-glucose => 2 NADH + UDP-D-glucuronate  (cytoplasm)
   Genes: cluster_5220

2. UDP-glucuronosyltransferase, EC 2.4.1.17
   H2O + UDP-D-glucuronate => beta-D-glucosiduronic acids + UDP  (cytoplasm)
   Genes: cluster_3179

3. Beta-glucuronidase, EC 3.2.1.31
   beta-D-glucosiduronic acids + H2O => D-glucuronate  (cytoplasm)
   Genes: cluster_3303 or cluster_5212

4. Glucuronate isomerase, EC 5.3.1.12
   D-glucuronate <=> D-fructuronate  (cytoplasm)

5. D-mannonate oxidoreductase, EC 1.1.1.57
   D-fructuronate + NADH + hydrogen <=> D-mannonate + NAD(+)  (cytoplasm)
   Genes: cluster_8201

6. 2-deoxy-D-gluconate 3-dehydrogenase, EC 1.1.1.125
   2-deoxy-D-gluconic acid + NAD(+) <=> 3-dehydro-2-deoxy-D-gluconate + NADH  (cytoplasm)
   Genes: cluster_6490

7. Mannonate dehydratase, EC 4.2.1.8
   D-mannonate + 2 hydrogen <=> 2-deoxy-D-gluconic acid + H2O  (cytoplasm)

Genes: cluster_5220, cluster_3179, cluster_3303, cluster_5212, cluster_8201, cluster_6490

Subsystem: Pentose and glucuronate interconversions